ABI5 targets
Arabidopsis thaliana, PlantRegMap

Transcription factor gene: AT2G36270

Targets with a motif in open or footprinted chromatin (1461):
AAE14, AAE17, AAE3, AAE7, ABA1, ABCB28, ABCC13, ABCF1, ABCF2, ABCG1, ABCG25, ABCG7, ABCI19, ABCI20, ABCI21, ABI5, ABIL1, ACD1, ACLB-1, ACO2, ACR6, ACR7, ACT12, ACX2, ACYB-2,
ADH1, ADK, ADT5, AE7, AFP2, AFP3, AGL94, AGO1, AGO3, AGP2, AGT2, AGY1, AIF1, AIG2L, AIR12, AIRP2, AK-HSDH I, AK-HSDH II, ALDH3I1, ALDH5F1, ALDH6B2, ALDH7B4, ALG3, ALIS5, ALY1,
AMSH2, AMY3, ANNAT1, ANT1, ANTR2, AOX2, APO3, APPR6, APR2, AQI, ARF19, ARP5, ARP8, ARPC3, ASG1, ASG4, ASIL2, ASN1, ASP3, AT1G01240, AT1G01830, AT1G02670, AT1G02700, AT1G03050, AT1G03070,
AT1G03270, AT1G03520, AT1G04420, AT1G04500, AT1G04560, AT1G05340, AT1G05350, AT1G05785, AT1G07030, AT1G07080, AT1G07660, AT1G08170, AT1G08210, AT1G09520, AT1G09870, AT1G10090, AT1G10350, AT1G10590, AT1G11230, AT1G11380, AT1G11480, AT1G11880, AT1G11960, AT1G11970, AT1G12150,
AT1G12160, AT1G12300, AT1G12423, AT1G12990, AT1G13000, AT1G13010, AT1G13640, AT1G13820, AT1G14010, AT1G14345, AT1G14490, AT1G15165, AT1G15170, AT1G15175, AT1G15180, AT1G15290, AT1G15320, AT1G15330, AT1G15740, AT1G16560, AT1G16570, AT1G16630, AT1G16650, AT1G16740, AT1G16790,
AT1G18310, AT1G18320, AT1G18460, AT1G18610, AT1G18740, AT1G18773, AT1G18830, AT1G18900, AT1G18940, AT1G19000, AT1G19110, AT1G19140, AT1G19210, AT1G19310, AT1G19490, AT1G19650, AT1G19660, AT1G19680, AT1G19970, AT1G19980, AT1G20100, AT1G20110, AT1G20180, AT1G20225, AT1G20230,
AT1G20770, AT1G20816, AT1G21670, AT1G21680, AT1G21770, AT1G21790, AT1G22160, AT1G22600, AT1G22750, AT1G22850, AT1G22860, AT1G23070, AT1G23440, AT1G23710, AT1G23830, AT1G24530, AT1G26665, AT1G26690, AT1G27000, AT1G27150, AT1G27300, AT1G27330, AT1G27350, AT1G27470, AT1G27480,
AT1G28395, AT1G28530, AT1G28540, AT1G29060, AT1G29310, AT1G30290, AT1G30300, AT1G30630, AT1G30640, AT1G30660, AT1G32710, AT1G32910, AT1G33600, AT1G34420, AT1G34630, AT1G44000, AT1G44080, AT1G44790, AT1G47970, AT1G47980, AT1G48120, AT1G48953, AT1G50440, AT1G50450, AT1G50732,
AT1G51400, AT1G52220, AT1G52342, AT1G52347, AT1G52615, AT1G52618, AT1G53025, AT1G53340, AT1G53400, AT1G53560, AT1G54095, AT1G54110, AT1G54200, AT1G54500, AT1G55265, AT1G55820, AT1G56040, AT1G56045, AT1G56165, AT1G56220, AT1G56660, AT1G60380, AT1G62181, AT1G62780, AT1G63290,
AT1G63420, AT1G63720, AT1G64050, AT1G64470, AT1G64618, AT1G65200, AT1G67310, AT1G67700, AT1G67785, AT1G67792, AT1G67856, AT1G68300, AT1G68440, AT1G68650, AT1G69252, AT1G69480, AT1G69570, AT1G69800, AT1G69890, AT1G70480, AT1G70590, AT1G70650, AT1G70950, AT1G71710, AT1G72820,
AT1G73050, AT1G73120, AT1G73170, AT1G73560, AT1G73570, AT1G73920, AT1G73980, AT1G74448, AT1G74450, AT1G74730, AT1G74780, AT1G74840, AT1G74929, AT1G75000, AT1G75170, AT1G75490, AT1G75730, AT1G75770, AT1G76020, AT1G76440, AT1G76740, AT1G77250, AT1G77280, AT1G77290, AT1G77370,
AT1G77810, AT1G78020, AT1G78250, AT1G78895, AT1G78990, AT1G78995, AT1G79150, AT1G79300, AT1G79520, AT1G79630, AT1G80550, AT1G80555, AT1G80570, AT1G80850, AT2G01422, AT2G01920, AT2G02160, AT2G02410, AT2G04039, AT2G04100, AT2G04360, AT2G05160, AT2G14510, AT2G15695, AT2G15950,
AT2G15960, AT2G17500, AT2G17680, AT2G18090, AT2G18193, AT2G18240, AT2G18540, AT2G18740, AT2G19320, AT2G19790, AT2G20250, AT2G21130, AT2G21300, AT2G21430, AT2G21720, AT2G21860, AT2G21960, AT2G22080, AT2G22241, AT2G24020, AT2G24130, AT2G24360, AT2G24440, AT2G24550, AT2G25430,
AT2G26511, AT2G27590, AT2G28720, AT2G28780, AT2G28920, AT2G28940, AT2G29628, AT2G29654, AT2G31130, AT2G31850, AT2G32020, AT2G32315, AT2G32320, AT2G32415, AT2G33160, AT2G33180, AT2G33630, AT2G33640, AT2G34450, AT2G34460, AT2G34620, AT2G35260, AT2G35680, AT2G35880, AT2G36030,
AT2G36200, AT2G36571, AT2G36630, AT2G36632, AT2G37240, AT2G37470, AT2G37478, AT2G37480, AT2G37650, AT2G37660, AT2G37750, AT2G38465, AT2G38610, AT2G38740, AT2G38905, AT2G39170, AT2G39260, AT2G39270, AT2G39280, AT2G39950, AT2G40860, AT2G41190, AT2G41312, AT2G42220, AT2G42750,
AT2G43240, AT2G43390, AT2G43480, AT2G44660, AT2G44710, AT2G45010, AT2G45300, AT2G45412, AT2G45720, AT2G45730, AT2G45820, AT2G45910, AT2G46000, AT2G46170, AT2G46290, AT2G46300, AT2G46550, AT2G46640, AT2G46787, AT2G46850, AT2G47010, AT2G47200, AT2G47210, AT2G47390, AT2G47710,
AT2G47720, AT2G47780, AT2G48030, AT3G01060, AT3G01490, AT3G01570, AT3G01740, AT3G01850, AT3G02390, AT3G02468, AT3G03150, AT3G03160, AT3G03180, AT3G03320, AT3G03550, AT3G03680, AT3G03790, AT3G04860, AT3G05130, AT3G05425, AT3G05430, AT3G05700, AT3G06520, AT3G06670, AT3G06780,
AT3G07090, AT3G07180, AT3G07185, AT3G07460, AT3G07470, AT3G07480, AT3G07940, AT3G08020, AT3G08762, AT3G08780, AT3G08790, AT3G08960, AT3G08990, AT3G09670, AT3G09690, AT3G10250, AT3G11415, AT3G11560, AT3G11770, AT3G12210, AT3G12320, AT3G12385, AT3G12390, AT3G12502, AT3G13130,
AT3G13310, AT3G13670, AT3G13740, AT3G13980, AT3G14160, AT3G14595, AT3G14870, AT3G15090, AT3G15420, AT3G15430, AT3G15536, AT3G15548, AT3G15550, AT3G15640, AT3G15670, AT3G16990, AT3G17680, AT3G18860, AT3G18950, AT3G19035, AT3G19100, AT3G20170, AT3G20340, AT3G20690, AT3G22440,
AT3G22670, AT3G22968, AT3G22970, AT3G23080, AT3G23700, AT3G24190, AT3G24614, AT3G24615, AT3G24640, AT3G25160, AT3G25400, AT3G26560, AT3G26561, AT3G26910, AT3G26935, AT3G27210, AT3G27470, AT3G28430, AT3G29075, AT3G29305, AT3G30460, AT3G44950, AT3G45830, AT3G46450, AT3G46720,
AT3G47010, AT3G47020, AT3G47341, AT3G48510, AT3G48660, AT3G48800, AT3G48810, AT3G48820, AT3G48830, AT3G49140, AT3G50380, AT3G50690, AT3G50845, AT3G50860, AT3G50910, AT3G51000, AT3G51190, AT3G51470, AT3G51980, AT3G51990, AT3G52110, AT3G52220, AT3G52230, AT3G53040, AT3G53170,
AT3G53380, AT3G53400, AT3G53402, AT3G53470, AT3G53640, AT3G53650, AT3G53668, AT3G53670, AT3G53830, AT3G54130, AT3G54440, AT3G54500, AT3G54680, AT3G55640, AT3G56050, AT3G56140, AT3G56270, AT3G56320, AT3G56330, AT3G56350, AT3G56360, AT3G56370, AT3G57060, AT3G57062, AT3G57540,
AT3G57890, AT3G58140, AT3G58640, AT3G58980, AT3G59052, AT3G59580, AT3G59670, AT3G60540, AT3G60690, AT3G61260, AT3G61870, AT3G61930, AT3G62110, AT3G62120, AT3G62140, AT3G62260, AT3G62590, AT3G62940, AT3G63340, AT3G63480, AT3G66652, AT4G00170, AT4G00700, AT4G00840, AT4G00990,
AT4G01150, AT4G01670, AT4G01860, AT4G01865, AT4G01880, AT4G01883, AT4G02005, AT4G02940, AT4G03100, AT4G05070, AT4G05071, AT4G05310, AT4G07408, AT4G07825, AT4G08230, AT4G08330, AT4G09012, AT4G09060, AT4G09432, AT4G09500, AT4G09630, AT4G09750, AT4G10730, AT4G10955, AT4G11570,
AT4G11800, AT4G11845, AT4G12130, AT4G13010, AT4G13245, AT4G13400, AT4G13970, AT4G14270, AT4G14310, AT4G14315, AT4G14500, AT4G14620, AT4G14622, AT4G14720, AT4G14730, AT4G14900, AT4G15140, AT4G15470, AT4G16155, AT4G16190, AT4G16490, AT4G16500, AT4G16650, AT4G17245, AT4G17540,
AT4G17560, AT4G17765, AT4G18920, AT4G19010, AT4G19550, AT4G20362, AT4G21310, AT4G21926, AT4G22240, AT4G23050, AT4G23910, AT4G24110, AT4G25580, AT4G25620, AT4G25670, AT4G25672, AT4G25690, AT4G25692, AT4G25800, AT4G26630, AT4G26770, AT4G26910, AT4G27350, AT4G27530, AT4G27657,
AT4G27840, AT4G28290, AT4G28440, AT4G29390, AT4G29400, AT4G29905, AT4G29960, AT4G30620, AT4G31010, AT4G31270, AT4G31310, AT4G31330, AT4G31340, AT4G32285, AT4G32330, AT4G32480, AT4G32760, AT4G33080, AT4G33467, AT4G33540, AT4G33980, AT4G34840, AT4G35850, AT4G36600, AT4G36980,
AT4G37220, AT4G37240, AT4G37380, AT4G37480, AT4G37510, AT4G38060, AT4G38950, AT4G39360, AT4G39838, AT4G39986, AT4G40011, AT5G01260, AT5G01300, AT5G01420, AT5G01850, AT5G01881, AT5G02021, AT5G02090, AT5G02160, AT5G02280, AT5G02430, AT5G02570, AT5G02860, AT5G02950, AT5G03140,
AT5G03285, AT5G04000, AT5G04090, AT5G04270, AT5G04460, AT5G04830, AT5G04885, AT5G05200, AT5G05210, AT5G05965, AT5G06220, AT5G06980, AT5G07090, AT5G07810, AT5G08050, AT5G08340, AT5G08680, AT5G10070, AT5G10080, AT5G10190, AT5G10740, AT5G10745, AT5G10950, AT5G10980, AT5G11090,
AT5G11560, AT5G11620, AT5G11700, AT5G13100, AT5G13760, AT5G13770, AT5G14011, AT5G14370, AT5G14500, AT5G15190, AT5G15500, AT5G15510, AT5G15570, AT5G16090, AT5G16120, AT5G17233, AT5G17262, AT5G17760, AT5G17780, AT5G18180, AT5G18320, AT5G18340, AT5G18850, AT5G18910, AT5G18920,
AT5G19060, AT5G19390, AT5G19860, AT5G19930, AT5G19940, AT5G23280, AT5G23890, AT5G24610, AT5G24810, AT5G24820, AT5G24940, AT5G24970, AT5G24980, AT5G25240, AT5G25280, AT5G26010, AT5G27470, AT5G28160, AT5G28262, AT5G38520, AT5G39520, AT5G39570, AT5G40340, AT5G40645, AT5G40660,
AT5G40860, AT5G41060, AT5G41100, AT5G42050, AT5G42053, AT5G42570, AT5G43100, AT5G43400, AT5G43540, AT5G43770, AT5G43830, AT5G44283, AT5G45745, AT5G45840, AT5G46390, AT5G46870, AT5G46874, AT5G47180, AT5G47400, AT5G47420, AT5G47550, AT5G47920, AT5G48610, AT5G48655, AT5G48675,
AT5G49120, AT5G49152, AT5G49440, AT5G50230, AT5G50360, AT5G50361, AT5G51010, AT5G51110, AT5G51150, AT5G51260, AT5G52420, AT5G52430, AT5G52815, AT5G52820, AT5G52950, AT5G52960, AT5G52980, AT5G52990, AT5G53440, AT5G53490, AT5G53570, AT5G54300, AT5G54970, AT5G55040, AT5G55640,
AT5G55660, AT5G55670, AT5G56100, AT5G56990, AT5G57100, AT5G57610, AT5G57790, AT5G58160, AT5G58575, AT5G58620, AT5G58720, AT5G58800, AT5G59080, AT5G59740, AT5G60630, AT5G61190, AT5G61345, AT5G61530, AT5G61820, AT5G61830, AT5G61940, AT5G61950, AT5G63180, AT5G63380, AT5G63640,
AT5G63700, AT5G64170, AT5G64180, AT5G64220, AT5G64320, AT5G64395, AT5G64400, AT5G64430, AT5G64710, AT5G64780, AT5G64910, AT5G65120, AT5G65260, AT5G65300, AT5G65440, AT5G65840, AT5G65850, AT5G66050, AT5G66053, AT5G66120, AT5G66480, AT5G66580, AT5G66780, AT5G66810, AT5G67140,
ATAF1, ATATH8, ATERDJ3A, ATG8E, ATH13, ATK1, AtLEA4-1, ATOEP16-2, ATPC1, ATPD, ATRAD17, AtRZ-1c, ATS3, ATSDI1, ATSPO11-1, ATTPPA, BAK1, BAM1, BBX27, BBX29, BBX31, BCDH BETA1, BEE1, BEH2, BEH4,
BETA-OHASE 2, BIM2, BIP1, BIP2, BIP3, BLH7, BOA, BRX, BT1, BTS, BUB3.1, BUG22, bZIP5, BZIP60, c-NAD-MDH1, CAC1, CALS1, CALS5, CAMBP25, CAP1, CAT8, CAX7, CAX9, CBF4, CCA1,
CCD1, CDF2, CDPK6, CDT1B, CESA1, CFIM-25, CGLD27, CH1, CHR4, CHY1, ckl4, CLA1, CLE40, CLH1, CLPB3, CLPC1, CLS, CMT2, CNGC19, CNI1, CNX1, COG0212, COL2, COL4, COL5,
COL9, COR27, COR314-TM2, COR413-PM1, COR413-PM2, CP12-1, CPA, CPI1, Cpn60beta3, CPSRP54, CPUORF47, CRD1, CRF3, CRF6, CRL, CRR3, CRT1a, CRT1b, CRY3, CSD1, CSN5B, CSP3, CYCB2;3, CYCD1;1, CYCP2;1,
CYCT1;2, CYP81D8, CYP97B3, CYSA, CYTC-2, DAL1, DAN1, DAR7, DAU2, DDB2, DDL, DER1, DGD1, DHAR3, DIN4, DMC1, DREB2C, DRM2, DRT112, DSI-1VOC, DUF6, DWF5, ECA4, EDL3, EDR1,
EDS1, EIN3, EMB1135, EMB1674, EMB1687, EMB3012, EMB3126, EML4, ENDO5, EPC1, EPR1, ERD10, ERD2, ERF1-2, ERF11, ERF15, ERF4, ERF8, ESE1, ETFQO, ETG1, ETP1, EXL2, EXL4, EXPA2,
F3H, FBH3, FBP, FBS1, FBS2, FBS3, FBW2, FD1, FdC2, FED A, Fes1B, Fes1C, FIP2, FKF1, FLC, FMO, FRO3, FUS9, G18F, G2484-1, G3Pp4, GAPCP-2, GB1, GBF3, GBSS1,
GDPD2, GEA6, GEX2, GGR, GH9A1, GH9A3, GI, GIF3, GLX1, GolS2, GolS3, GPT, GRP2B, GSTF8, GSTL3, GSTU18, GSTU9, GTE7, GTL1, GUN5, GUT1, HAL3A, HAOX2, HB17, HCEF1,
HCF107, HCF109, HCF136, HCF244, HEME1, HEME2, HGO, HIS1-3, HIT3, HMGB3, HMGB6, HOG1, HON4, HON5, HSA32, HTB11, HTB9, HVA22B, HVA22D, HVA22K, HY2, I-2, IAA7, IBR5, ICK1,
ICME-LIKE2, IMK2, INV-E, INVH, IQD5, IRX14, IRX9-L, ISA3, ISU1, IWS1, KICP-02, KIN2, KINESIN-12B, KING1, KMS2, KUP5, LBD4, LCAT3, LCV2, LDOX, LEA4-5, LHCA1, Lhca6, LHCB4.1, LHCB6,
LHY, LPA3, LPAT5, LPPepsilon1, LSF1, LTI65, MAN7, MAP65-2, MAPKKK16, MAPKKK18, MAX2, MBF1C, MC4, MC7, MCCA, MCM8, MDAR1, MEE4, MEF20, MHX, MIPS1, MIPS2, MIR159a, MIR165a, MIR168a,
MIR172b, MIR408, MIR777, MIRO2, MKK10, MPK5, MPK7, MRH1, MRL1, MRL7-L, MSH7, MSL2, MSL3, MSRB1, MT2B, MTHSC70-2, MTP11, MUR3, MYB77, MYC2, NAC019, NAC032, NAC053, NAC062, NAC089,
NAC102, NAD-ME2, NCED3, NDB2, NEF1, NET3C, NF-YA1, NF-YB2, NF-YB3, NF-YB8, NF-YC2, NFU1, NHX3, NodGS, NOL, NOXY2, NPQ4, NRT1.7, NTL8, NUDX19, NUFIP, NYC1, OLEO1, ORA47, ORG1,
ORP1C, OTLD1, OTP81, p24beta2, P58IPK, PAA2, PABN1, PAO3, PDC2, PDIL1-3, PDS1, PDX1.2, PEI1, PEN3, PER1, PETE1, PEX11D, PEX12, PEX22, PFA-DSP3, PGP1, PGR5-LIKE A, PGRL1B, PHB5, PHR1,
PHS1, PI4K GAMMA 4, PI4K GAMMA 7, PID, PIF4, PIL6, PIMT2, PIN4, PIRL9, PLAT1, PLDGAMMA2, PMAT1, PMSR4, PNC2, PnsB5, PnsL2, POD1, POP2, POR C, PORB, PP2-A15, PP2CG1, PPD1, PQL3, PRA1.A3,
PRA8, PRF4, PRMT4A, PRN, PRR3, PRR5, PRR9, PRXCA, PSAE-1, PSAE-2, PSAH-1, PSAH2, PSAN, PSB27, PSB28, PSB29, PSBO1, PSBO2, PSBP-1, PSBP-2, PSBQ-2, PSBQA, PSBR, PSBTN, PSBW,
PSBX, PSI-P, PSY1, PTAC16, PTF1, PUB19, PUB24, PUB9, PUM5, PUP16, PYD1, PYE, RAB1A, RAB1C, RABA1c, RABA4a, RABA4B, RAD23C, RAD4, RAP2.6, RAP2.9, RBCS1A, RBCS2B, RBCS3B, RBL,
RD20, RD28, RDM1, REV7, RGP2, RHC1A, RHD1, RIBA2, RIBA3, RING1A, RKP, RLP26, RMA1, RMA2, ROPGEF6, RPC14, RPL23AA, RPL27, RPN12b, RPS15, RPS15AD, RS31, RS31a, RTFL17, RVE1,
S6K2, SAG20, SAMDC, SAPX, SAR1B, SARA1A, SAT32, SAUL1, SBE2.1, SCE1, SCL8, SCO1, scpl20, SCPL49, SDF2, SDG14, SDH2-2, SDH2-3, SDR5, SEC, SEC22, SFH12, SHD, SHOC1, SIP2,
SIP3, SK13, SK21, SKIP1, SKIP16, SKIP2, SKIP6, SKL1, SKP2B, SLK1, SLK2, SMO1-1, SMO1-2, SNRK2.7, SPD1, SPHK1, SPHK2, SPPA, SPS1, SR45, SRF2, SRG3, SRO2, SRS, SS1,
SS3, STE1, STY8, SUC1, SUC2, SUC5, SULTR1;2, SUVH9, SVR3, SWI1, SYP43, SYP73, TBP1, TBP2, TDP1, TET2, TET3, TET4, TFIIS, THI1, THIC, TIC, Tic22-III, TIL, TIM10,
TIM17-1, TIN1, TIR1, TLP-3, TLP18.3, TLP7, TMAC2, TOC1, TOC132, TOM3, TOM5, TPC1, TPPE, TPPH, TRFL1, TRFL3, TRFL6, TRM5, TROL, TRP1, TRX-M4, TSPO, TT8, TZP, U3D,
UBC16, UBC30, UBC32, UBP22, UCP3, UGE5, UGT84A2, UNE5, UP6, UPL4, UVR3, VAB1, VHA-A, VHP2;2, VIP3, VPS41, VRN5, VTI1B, WAKL4, WIN2, WIP1, WIP2, WNK4, WNK6, XBAT33,
XERO1, XT2, XTH6, XTH7, YCF37, YLMG2, YSL6, YUC8, ZAT, ZF2, ZFWD1
